# Cell cycle organisation > organellar DNA replication > DNA gyrase complex > subunit A

Organism: Gossypium hirsutum
Source: MapMan bin assignment (PLAZA 5.0)

Genes assigned to this bin (2):
- Gohir.A05G398300
- Gohir.D04G017700

Identifier: 13.5.3.1
Parent bin: Cell cycle organisation > organellar DNA replication > DNA gyrase complex
